One subsystem of EMBL GEMs Pseudomonas zeshuii KACC 15471, a genome-scale metabolic model of Pseudomonas zeshuii KACC 15471: 4 reactions and 4 genes.
The model file names no subsystems; reactions are grouped by the subsystem or pathway that their identifiers have in BiGG, VMH, KEGG or MetaCyc, so a group may be only a fragment of its pathway.

1. Glycine C acetyltransferase  irreversible, EC 2.3.1.37
   L-2-Amino-3-oxobutanoate + Coenzyme A => Acetyl-CoA + Glycine  (cytosol)
   Genes: WP_037030893.1

2. HSDx, EC 1.1.1.3
   L-Homoserine + Nicotinamide adenine dinucleotide <=> L-Aspartate 4-semialdehyde + H+ + Nicotinamide adenine dinucleotide - reduced  (cytosol)
   Genes: WP_010797597.1

3. L-allo-Threonine Aldolase, EC 4.1.2.5
   L-Allo-threonine => Acetaldehyde + Glycine  (cytosol)
   Genes: WP_010796666.1 or WP_073449329.1

4. Threonine aldolase, EC 4.1.2.5
   L-Threonine => Acetaldehyde + Glycine  (cytosol)
   Genes: WP_010796666.1 or WP_073449329.1

Genes: WP_037030893.1, WP_010797597.1, WP_010796666.1, WP_073449329.1

Subsystem: Glycine, serine, alanine, and threonine metabolism